Pectin degradation in Aspergillus fumigatiaffinis

Class: Glycan metabolism. Proteins placed by automatic annotation (unreviewed entries).

Sub-pathway: 2-dehydro-3-deoxy-D-gluconate from pectin
Step 1 of 5: pectinesterase (EC 3.1.1.11). Genes: CNMCM6805_000866 (A0A8H4HGU4), CNMCM6805_002241 (A0A8H4M8L4)
  [(1->4)-alpha-D-galacturonosyl methyl ester](n) + n H2O = [(1->4)-alpha-D-galacturonosyl](n) + n methanol + n H(+) [RHEA:22380]

Not placed at a step:
Other members. Genes: CNMCM6805_002729 (A0A8H4EE19), CNMCM6805_000915 (A0A8H4HG89)
